5-phospho-alpha-D-ribose 1-diphosphate biosynthesis in Tigriopus californicus

Class: Metabolic intermediate biosynthesis. Proteins placed by automatic annotation (unreviewed entries).

Sub-pathway: 5-phospho-alpha-D-ribose 1-diphosphate from D-ribose 5-phosphate (route I)
Step 1 of 1: ribose-phosphate diphosphokinase (EC 2.7.6.1). Genes: TCAL_02249 (A0A553P6K3)
  D-ribose 5-phosphate + ATP = 5-phospho-alpha-D-ribose 1-diphosphate + AMP + H(+) [RHEA:15609]
